Lelliottia_amnigena_S31_bc31__testmultiplegenomes_RAST_fbamodel_SEED_model (TheMEMOLab/SalmonMicrobialGenomeAtlas_SMGA): Ascorbate and aldarate metabolism
Organism: Lelliottia amnigena
5 reactions and 9 genes.
The model file names no subsystems; reactions are grouped by the subsystem or pathway that their identifiers have in BiGG, VMH, KEGG or MetaCyc, so a group may be only a fragment of its pathway.

reaction | equation | compartment | EC | gene rule | PMID
galactarate hydro lyase 5 dehydro 4 deoxy D glucarate forming | D-Mucic acid → H2O + 5-Dehydro-4-deoxy-D-glucarate | cytosol_0 | 4.2.1.42 | Lelliottia_amnigena_S31_bc31__testmultiplegenomes.RAST.CDS.3166 or Lelliottia_amnigena_S31_bc31__testmultiplegenomes.RAST.CDS.3165 or Lelliottia_amnigena_S31_bc31__testmultiplegenomes.RAST.CDS.3164 or Lelliottia_amnigena_S31_bc31__testmultiplegenomes.RAST.CDS.3163 or Lelliottia_amnigena_S31_bc31__testmultiplegenomes.RAST.CDS.3167 | -
5-Dehydro-4-deoxy-D-glucarate tartronate-semialdehyde-lyase | 5-Dehydro-4-deoxy-D-glucarate ⇌ Pyruvate + Tartronate semialdehyde | cytosol_0 | 4.1.2.20 | Lelliottia_amnigena_S31_bc31__testmultiplegenomes.RAST.CDS.3170 | -
rxn02346 | Pyruvate + Tartronate semialdehyde ⇌ 2-Dehydro-3-deoxy-D-glucarate | cytosol_0 | 4.1.2.20 | Lelliottia_amnigena_S31_bc31__testmultiplegenomes.RAST.CDS.3170 | -
D-glucarate hydro-lyase | D-Glucarate → H2O + 2-Dehydro-3-deoxy-D-glucarate | cytosol_0 | 4.2.1.40 | Lelliottia_amnigena_S31_bc31__testmultiplegenomes.RAST.CDS.3682 or Lelliottia_amnigena_S31_bc31__testmultiplegenomes.RAST.CDS.3683 or Lelliottia_amnigena_S31_bc31__testmultiplegenomes.RAST.CDS.3684 | -
D-Glucarate hydro-lyase | D-Glucarate → H2O + 5-Dehydro-4-deoxy-D-glucarate | cytosol_0 | 4.2.1.40 | Lelliottia_amnigena_S31_bc31__testmultiplegenomes.RAST.CDS.3682 or Lelliottia_amnigena_S31_bc31__testmultiplegenomes.RAST.CDS.3683 or Lelliottia_amnigena_S31_bc31__testmultiplegenomes.RAST.CDS.3684 | -